Inorganic Ion Transport and Metabolism in Cyclobacterium qasimii M12 11B
Subsystem of EMBL GEMs Cyclobacterium qasimii M12 11B, a genome-scale metabolic model of Cyclobacterium qasimii M12 11B. It holds 28 reactions and 13 genes.
The model file names no subsystems; reactions are grouped by the subsystem or pathway that their identifiers have in BiGG, VMH, KEGG or MetaCyc, so a group may be only a fragment of its pathway.

1. Calcium / sodium antiporter (1:1) (CAt6pp)
   Calcium [cytosol] + Sodium [periplasm] <-> Sodium [cytosol] + Calcium [periplasm]
   Genes: WP_020893198.1

2. Chloride transport out via proton antiport (2:1) (periplasm) (CLt3_2pp)
   H+ [cytosol] + 2 Chloride [periplasm] -> 2 Chloride [cytosol] + H+ [periplasm]
   Genes: WP_040415912.1

3. Cuprous Oxidase (Cu+1) (CU1Opp), EC 1.16.3
   4 Cu+ + 4 H+ + O2 -> 4 Cu2+ + 2 H2O  (periplasm)
   Genes: WP_020892672.1

4. Copper transport in via permease (no H+) (CU2tpp)
   Cu2+ [periplasm] -> Cu2+ [cytosol]
   Genes: WP_020892759.1

5. Fe-enterobactin transport via ABC system (periplasm) (FEENTERabcpp), EC 3.6.3.34
   ATP [cytosol] + H2O [cytosol] + Fe-enterobactin [periplasm] -> ADP [cytosol] + Fe-enterobactin [cytosol] + H+ [cytosol] + Phosphate [cytosol]

6. Fe-enterobactin reduction (Fe(III)-unloading) (FEENTERR1)
   FADH2 + 2 Fe-enterobactin -> 2 Enterochelin + FAD + 2 Fe2+ + 2 H+  (cytosol)

7. Iron (Fe+2) transport out via proton antiport (periplasm) (FE2t3pp)
   Fe2+ [cytosol] + H+ [periplasm] -> H+ [cytosol] + Fe2+ [periplasm]
   Genes: WP_040415024.1

8. Iron (II) transport via ABC system (periplasm) (FE2abcpp)
   ATP [cytosol] + H2O [cytosol] + Fe2+ [periplasm] -> ADP [cytosol] + Fe2+ [cytosol] + H+ [cytosol] + Phosphate [cytosol]
   Genes: WP_020888348.1

9. Iron (+2) transport in via permease (no H+) (FE2tpp)
   Fe2+ [periplasm] -> Fe2+ [cytosol]
   Genes: WP_020892759.1

10. Ferroxidase (FEROpp), EC 1.16.3.1
   4 Fe2+ + 4 H+ + O2 -> 4 Fe3+ + 2 H2O  (periplasm)
   Genes: WP_020892672.1

11. Enterochelin transport (secretion periplasm) (FEENTERtex)
   Enterochelin [periplasm] + H+ [periplasm] -> H+ [cytosol] + Enterochelin [extracellular space]
   Genes: WP_020891453.1

12. Potassium transport out via proton antiport (periplasm) (Kt3pp)
   Potassium [cytosol] + H+ [periplasm] -> H+ [cytosol] + Potassium [periplasm]
   Genes: WP_020891021.1

13. Magnesium (Mg+2) ABC transporter (ubtake, periplasm) (MG2uabcpp), EC 3.6.3.2
   ATP [cytosol] + H2O [cytosol] + Magnesium [periplasm] -> ADP [cytosol] + H+ [cytosol] + Magnesium [cytosol] + Phosphate [cytosol]
   Genes: WP_020888734.1

14. Sodium transport out via proton antiport (cytoplasm to periplasm) (NAt3pp)
   Sodium [cytosol] + H+ [periplasm] -> H+ [cytosol] + Sodium [periplasm]
   Genes: WP_020891148.1 or WP_040417992.1

15. Ammonia reversible transport (periplasm) (NH4tpp)
   Ammonium [periplasm] <-> Ammonium [cytosol]
   Genes: none (spontaneous)

16. Nickle (Ni+2) transport out via proton antiport (periplasm) (NI2t3pp)
   Nickel [cytosol] + H+ [periplasm] -> H+ [cytosol] + Nickel [periplasm]
   Genes: WP_040415024.1

17. Nitrite transport in via proton symport, reversible (periplasm) (NO2t2rpp)
   H+ [periplasm] + Nitrite [periplasm] <-> H+ [cytosol] + Nitrite [cytosol]
   Genes: WP_020888487.1

18. O2 transport via diffusion (periplasm) (O2tpp)
   O2 [periplasm] <-> O2 [cytosol]
   Genes: none (spontaneous)

19. Sulfate transport in via proton symport (periplasm to cytoplasm) (SO4t2pp)
   H+ [periplasm] + Sulfate [periplasm] -> H+ [cytosol] + Sulfate [cytosol]

20. Cadmium (Cd+2) transport out via proton antiport (periplasm) (CD2t3pp)
   Cadmium [cytosol] + H+ [periplasm] -> H+ [cytosol] + Cadmium [periplasm]
   Genes: WP_040415024.1

21. Cadmium (+2) transport in via permease (no H+) (CD2tpp)
   Cadmium [periplasm] -> Cadmium [cytosol]
   Genes: WP_020892759.1

22. Cobalt (Co+2) transport out via proton antiport (periplasm) (COBALT2t3pp)
   Co2+ [cytosol] + H+ [periplasm] -> H+ [cytosol] + Co2+ [periplasm]
   Genes: WP_040415024.1

23. Cobalt transport in via permease (no H+) (COBALT2tpp)
   Co2+ [periplasm] -> Co2+ [cytosol]
   Genes: WP_020892759.1

24. Manganese (Mn+2) transport out via proton antiport (periplasm) (MN2t3pp)
   Mn2+ [cytosol] + H+ [periplasm] -> H+ [cytosol] + Mn2+ [periplasm]
   Genes: WP_040415024.1

25. Manganese transport in via permease (no H+) (MN2tpp)
   Mn2+ [periplasm] -> Mn2+ [cytosol]
   Genes: WP_020892759.1

26. Zinc (Zn+2) ABC transporter, efflux (periplasm) (ZN2abcpp), EC 3.6.3.5
   ATP [cytosol] + H2O [cytosol] + Zinc [cytosol] -> ADP [cytosol] + H+ [cytosol] + Phosphate [cytosol] + Zinc [periplasm]
   Genes: WP_040417168.1

27. Zinc transport in via permease (no H+) (ZN2tpp)
   Zinc [periplasm] -> Zinc [cytosol]
   Genes: WP_020892759.1

28. Zinc (Zn+2) transport out via proton antiport (periplasm) (ZN2t3pp)
   Zinc [cytosol] + H+ [periplasm] -> H+ [cytosol] + Zinc [periplasm]
   Genes: WP_040415024.1

Genes: WP_020893198.1, WP_040415024.1, WP_020892759.1, WP_040415912.1, WP_020892672.1, WP_020888348.1, WP_020891453.1, WP_020891021.1, WP_020888734.1, WP_020891148.1, WP_040417992.1, WP_020888487.1, WP_040417168.1